Acetyl-CoA biosynthesis in Oribacterium parvum ACB1

Class: Metabolic intermediate biosynthesis. Proteins placed by automatic annotation (unreviewed entries).

Sub-pathway: acetyl-CoA from acetate
Step 1 of 2: acetate kinase (EC 2.7.2.1). Genes: ackA (HMPREF9625_00365, G9WL88)
  acetate + ATP = acetyl phosphate + ADP [RHEA:11352]
